Organism: Zoysia japonica ssp. nagirizaki
Source: MapMan bin assignment (PLAZA 5.0)

Genes assigned to this bin (1):
- Zjn_sc00013.1.g10420.1.sm.mk

MapMan bin: RNA processing > organelle machinery > post-transcriptional gene expression regulation > plastidial rRNA processing factor (SOT1)
Identifier: 16.11.5.8
Parent bin: RNA processing > organelle machinery > post-transcriptional gene expression regulation
